L-serine biosynthesis in Ferriphaselus amnicola

Class: Amino-acid biosynthesis. Proteins placed by automatic annotation (unreviewed entries).

Sub-pathway: L-serine from 3-phospho-D-glycerate
Step 1 of 3: phosphoglycerate dehydrogenase (EC 1.1.1.95); 2-oxoglutarate reductase (EC 1.1.1.399). Genes: OYT1_ch1227 (A0A2Z6GC91)
  (2R)-3-phosphoglycerate + NAD(+) = 3-phosphooxypyruvate + NADH + H(+) [RHEA:12641]
  (R)-2-hydroxyglutarate + NAD(+) = 2-oxoglutarate + NADH + H(+) [RHEA:49612]
Step 2 of 3: phosphoserine transaminase (EC 2.6.1.52). Genes: serC (OYT1_ch1228, A0A2Z6GBE9)
  O-phospho-L-serine + 2-oxoglutarate = 3-phosphooxypyruvate + L-glutamate [RHEA:14329]
  4-(phosphooxy)-L-threonine + 2-oxoglutarate = (R)-3-hydroxy-2-oxo-4-phosphooxybutanoate + L-glutamate [RHEA:16573]
Step 3 of 3: phosphoserine phosphatase (EC 3.1.3.3). Genes: OYT1_ch0319 (A0A2Z6G8U5)
  O-phospho-D-serine + H2O = D-serine + phosphate [RHEA:24873]
  O-phospho-L-serine + H2O = L-serine + phosphate [RHEA:21208]
